CDP-diacylglycerol biosynthesis in Sphingomonas montanisoli

Class: Phospholipid metabolism. Proteins placed by automatic annotation (unreviewed entries).

Sub-pathway: CDP-diacylglycerol from sn-glycerol 3-phosphate
Step 3 of 3: phosphatidate cytidylyltransferase (EC 2.7.7.41). Genes: FYJ91_02870 (A0A5D9CCN1)
  a 1,2-diacyl-sn-glycero-3-phosphate + CTP + H(+) = a CDP-1,2-diacyl-sn-glycerol + diphosphate [RHEA:16229]
